L-leucine biosynthesis in Geodermatophilus poikilotrophus

Class: Amino-acid biosynthesis. Proteins placed by automatic annotation (unreviewed entries).

Sub-pathway: L-leucine from 3-methyl-2-oxobutanoate
Step 1 of 4: 2-isopropylmalate synthase (EC 2.3.3.13). Genes: leuA (SAMN04488546_2773, A0A1I0F5B6)
  3-methyl-2-oxobutanoate + acetyl-CoA + H2O = (2S)-2-isopropylmalate + CoA + H(+) [RHEA:21524]
Step 2 of 4: 3-isopropylmalate dehydratase (EC 4.2.1.33). Genes: leuD (SAMN04488546_3127, A0A1I0G0F0), leuC (SAMN04488546_3126, A0A1I0G305)
  (2R,3S)-3-isopropylmalate = (2S)-2-isopropylmalate [RHEA:32287]
Step 3 of 4: 3-isopropylmalate dehydrogenase (EC 1.1.1.85). Genes: leuB (SAMN04488546_3109, A0A1I0G015)
  (2R,3S)-3-isopropylmalate + NAD(+) = 4-methyl-2-oxopentanoate + CO2 + NADH [RHEA:32271]
Step 4 of 4: branched-chain-amino-acid transaminase (EC 2.6.1.42). Genes: SAMN04488546_3220 (A0A1I0G647)
  L-isoleucine + 2-oxoglutarate = (S)-3-methyl-2-oxopentanoate + L-glutamate [RHEA:24801]
  L-valine + 2-oxoglutarate = 3-methyl-2-oxobutanoate + L-glutamate [RHEA:24813]
  L-leucine + 2-oxoglutarate = 4-methyl-2-oxopentanoate + L-glutamate [RHEA:18321]
